EMBL GEMs Virgibacillus soli PL205: Arginine and proline metabolism
Organism: Virgibacillus soli PL205
17 reactions and 20 genes.
The model file names no subsystems; reactions are grouped by the subsystem or pathway that their identifiers have in BiGG, VMH, KEGG or MetaCyc, so a group may be only a fragment of its pathway.

1. Acetylornithine transaminase, EC 2.6.1.11
   N2-Acetyl-L-ornithine + 2-Oxoglutarate <-> N-Acetyl-L-glutamate 5-semialdehyde + L-Glutamate  (cytosol)
   Genes: WP_057988873.1

2. N-acetyl-g-glutamyl-phosphate reductase, EC 1.2.1.38
   N-Acetyl-L-glutamate 5-semialdehyde + NADP+ + Phosphate <-> N-Acetyl-L-glutamyl 5-phosphate + H+ + NADPH  (cytosol)
   Genes: WP_057988879.1

3. N-acetylornithine deacetylase
   N-Acetyl-L-glutamate 5-semialdehyde + H2O -> Acetate + L-Glutamate 5-semialdehyde  (cytosol)

4. L-glutamate 5-semialdehyde dehydratase (spontaneous)
   L-Glutamate 5-semialdehyde -> 1-Pyrroline-5-carboxylate + H+ + H2O  (cytosol)
   Genes: none (spontaneous)

5. Pyrroline-5-carboxylate reductase, EC 1.5.1.2
   1-Pyrroline-5-carboxylate + 2 H+ + NADPH -> NADP+ + L-Proline  (cytosol)
   Genes: WP_057983005.1 or WP_057989560.1

6. N-acetylglutamate synthase, EC 2.3.1.1
   Acetyl-CoA + L-Glutamate -> N-Acetyl-L-glutamate + CoA + H+  (cytosol)
   Genes: WP_057988878.1

7. Acetylglutamate kinase, EC 2.7.2.8
   N-Acetyl-L-glutamate + ATP -> N-Acetyl-L-glutamyl 5-phosphate + ADP  (cytosol)
   Genes: WP_057988875.1

8. Glutamate 5-kinase, EC 2.7.2.11
   ATP + L-Glutamate -> ADP + L-Glutamate 5-phosphate  (cytosol)
   Genes: WP_057988796.1

9. Glutamate-5-semialdehyde dehydrogenase, EC 1.2.1.41
   L-Glutamate 5-phosphate + H+ + NADPH -> L-Glutamate 5-semialdehyde + NADP+ + Phosphate  (cytosol)
   Genes: WP_057988798.1

10. Agmatinase, EC 3.5.3.11
   Agmatine + H2O -> Putrescine + Urea  (cytosol)
   Genes: WP_057988428.1

11. Putrescine Transaminase, EC 2.6.1.82
   2-Oxoglutarate + Putrescine -> 4-Aminobutanal + L-Glutamate  (cytosol)

12. Aminobutyraldehyde dehydrogenase, EC 1.2.1.3
   4-Aminobutanal + H2O + NAD+ -> 4-Aminobutanoate + 2 H+ + NADH  (cytosol)
   Genes: WP_057981748.1 or WP_057986283.1

13. Aminopeptidase (pro-gly)
   H2O + L-Prolinylglycine -> Glycine + L-Proline  (cytosol)
   Genes: WP_057984249.1 or WP_057989571.1

14. Argininosuccinate synthase, EC 6.3.4.5
   L-Aspartate + ATP + L-Citrulline -> AMP + N(omega)-(L-Arginino)succinate + H+ + Diphosphate  (cytosol)
   Genes: WP_057985227.1

15. Argininosuccinate lyase, EC 4.3.2.1
   N(omega)-(L-Arginino)succinate <-> L-Arginine + Fumarate  (cytosol)
   Genes: WP_057985226.1

16. Carbamoyl-phosphate synthase (glutamine-hydrolysing), EC 6.3.5.5
   2 ATP + L-Glutamine + H2O + Bicarbonate -> 2 ADP + Carbamoyl phosphate + L-Glutamate + 2 H+ + Phosphate  (cytosol)
   Genes: (WP_057986758.1 and WP_057986760.1) or (WP_057988868.1 and WP_057988869.1)

17. Succinate-semialdehyde dehydrogenase (NADP), EC 1.2.1.79
   H2O + NADP+ + Succinic semialdehyde -> 2 H+ + NADPH + Succinate  (cytosol)
   Genes: WP_057982067.1

Genes: WP_057981748.1, WP_057986283.1, WP_057988875.1, WP_057988878.1, WP_057988873.1, WP_057988428.1, WP_057988879.1, WP_057984249.1, WP_057989571.1, WP_057985226.1, WP_057985227.1, WP_057986758.1, WP_057986760.1, WP_057988868.1, WP_057988869.1, WP_057988798.1, WP_057988796.1, WP_057983005.1, WP_057989560.1, WP_057982067.1